Peptidoglycan recycling in Bradyrhizobium daqingense

Class: Cell wall biogenesis. Proteins placed by automatic annotation (unreviewed entries).

Member: anhydro-N-acetylmuramic acid kinase (EC 2.7.1.170). Genes: anmK (IQ17_02665, A0A562LFQ9)
  1,6-anhydro-N-acetyl-beta-muramate + ATP + H2O = N-acetyl-D-muramate 6-phosphate + ADP + H(+) [RHEA:24952]
